Menaquinone biosynthesis in Pseudonocardia benzenivorans CB1190

Class: Quinol/quinone metabolism. Proteins placed by automatic annotation (unreviewed entries).

Sub-pathway: menaquinol from 1,4-dihydroxy-2-naphthoate
Step 1 of 2: 1,4-dihydroxy-2-naphthoate polyprenyltransferase (EC 2.5.1.74). Genes: menA (Psed_5602, F4CZQ4)
  an all-trans-polyprenyl diphosphate + 1,4-dihydroxy-2-naphthoate + H(+) = a 2-demethylmenaquinol + CO2 + diphosphate [RHEA:26478]
Step 2 of 2: demethylmenaquinone methyltransferase (EC 2.1.1.163). Genes: menG (Psed_5571, F4CYX5)
  a 2-demethylmenaquinol + S-adenosyl-L-methionine = a menaquinol + S-adenosyl-L-homocysteine + H(+) [RHEA:42640]

Not placed at a step:
Member: o-succinylbenzoate synthase (EC 4.2.1.113). Genes: menC (Psed_5024, F4CND8)
  (1R,6R)-6-hydroxy-2-succinyl-cyclohexa-2,4-diene-1-carboxylate = 2-succinylbenzoate + H2O [RHEA:10196]
Member: 2-succinyl-5-enolpyruvyl-6-hydroxy-3-cyclohexene-1-carboxylic-acid synthase (EC 2.2.1.9). Genes: menD (Psed_5587, F4CYZ0)
  isochorismate + 2-oxoglutarate + H(+) = 5-enolpyruvoyl-6-hydroxy-2-succinyl-cyclohex-3-ene-1-carboxylate + CO2 [RHEA:25593]
Member: 1,4-dihydroxy-2-naphthoyl-CoA synthase (EC 4.1.3.36). Genes: menB (Psed_4098, F4CT43), menB (Psed_5597, F4CZP9)
  2-succinylbenzoyl-CoA + H(+) = 1,4-dihydroxy-2-naphthoyl-CoA + H2O [RHEA:26562]
